Pentose phosphate pathway in Candidatus Kinetoplastibacterium desouzaii TCC079E

Genome GCF_000340795.1 (Betaproteobacteria); 4 of 8 orthologous groups present.

- Rpe, Ribulose-5-phosphate 3-epimerase (COG0036; EC 5.1.3.1): CDSE_RS00225 (WP_015396016.1, 234 aa)
- RpiA, Ribose 5-phosphate isomerase A (COG0120; EC 5.3.1.6): CDSE_RS01040 (WP_015396160.1, 223 aa)
- TktA, Transketolase (COG0021; EC 2.2.1.1): CDSE_RS00645 (WP_015396092.1, 680 aa)
- TalB, Transaldolase (COG0176; EC 2.2.1.2): CDSE_RS00725 (WP_015396107.1, 316 aa)
Not found in this genome: Zwf (COG0364), Pgl (COG0363), Gnd (COG0362), RpiB (COG0698)
